Pathway: Biosynthesis of various plant secondary metabolites - Shinella oryzae
KEGG pathway soj00999
Organism: Shinella oryzae (Prokaryotes > Bacteria > Alphaproteobacteria > Shinella)
The steps and any description are KEGG's general ones. This genome's genes are matched to them by orthology.
Only part of this genome's gene assignments is listed here.
Class: Metabolism > Biosynthesis of other secondary metabolites

[Reactions]
- L-Methionine => S-Adenosyl-L-methionine. Orthophosphate + Diphosphate + S-Adenosyl-L-methionine <=> ATP + L-Methionine + H2O (R00177, EC 2.5.1.6). Catalysed by S-adenosylmethionine synthetase: metK (K6301_00205).
